A KEGG organism pathway
Organism: Bradyrhizobium symbiodeficiens (Prokaryotes > Bacteria > Alphaproteobacteria > Bradyrhizobium)
Derived from the reference map by orthology, which does not show that the pathway is active here.

## Reaction sequence 1
(1) L-Aspartate => 4-Phospho-L-aspartate. ATP + L-Aspartate <=> ADP + 4-Phospho-L-aspartate (R00480, EC 2.7.2.4). Catalysed by aspartate kinase: CIT39_33120.
(2) 4-Phospho-L-aspartate => L-Aspartate 4-semialdehyde. L-Aspartate 4-semialdehyde + Orthophosphate + NADP+ <=> 4-Phospho-L-aspartate + NADPH + H+ (R02291, EC 1.2.1.11). Catalysed by aspartate-semialdehyde dehydrogenase: CIT39_15235, CIT39_31960.
(3) L-Aspartate 4-semialdehyde => (2S,4S)-4-Hydroxy-2,3,4,5-tetrahydrodipicolinate. L-Aspartate 4-semialdehyde + Pyruvate <=> (2S,4S)-4-Hydroxy-2,3,4,5-tetrahydrodipicolinate + H2O (R10147, EC 4.3.3.7). Catalysed by 4-hydroxy-tetrahydrodipicolinate synthase: dapA (CIT39_16975), CIT39_18025, CIT39_03575, CIT39_02920, dapA (CIT39_24750), CIT39_28295.
(4) (2S,4S)-4-Hydroxy-2,3,4,5-tetrahydrodipicolinate => 2,3,4,5-Tetrahydrodipicolinate. 2,3,4,5-Tetrahydrodipicolinate + NAD+ + H2O <=> (2S,4S)-4-Hydroxy-2,3,4,5-tetrahydrodipicolinate + NADH + H+ (R04198, EC 1.17.1.8). Catalysed by 4-hydroxy-tetrahydrodipicolinate reductase: dapB (CIT39_31050). Alternatively: 2,3,4,5-Tetrahydrodipicolinate + NADP+ + H2O <=> (2S,4S)-4-Hydroxy-2,3,4,5-tetrahydrodipicolinate + NADPH + H+ (R04199, EC 1.17.1.8). Catalysed by 4-hydroxy-tetrahydrodipicolinate reductase: dapB.
(5) 2,3,4,5-Tetrahydrodipicolinate => N-Succinyl-2-L-amino-6-oxoheptanedioate. Succinyl-CoA + 2,3,4,5-Tetrahydrodipicolinate + H2O <=> CoA + N-Succinyl-2-L-amino-6-oxoheptanedioate (R04365, EC 2.3.1.117). Catalysed by 2,3,4,5-tetrahydropyridine-2,6-dicarboxylate N-succinyltransferase: dapD (CIT39_28610).
(6) N-Succinyl-2-L-amino-6-oxoheptanedioate <=> N-Succinyl-LL-2,6-diaminoheptanedioate. N-Succinyl-LL-2,6-diaminoheptanedioate + 2-Oxoglutarate <=> N-Succinyl-2-L-amino-6-oxoheptanedioate + L-Glutamate (R04475, EC 2.6.1.17). Catalysed by acetylornithine/N-succinyldiaminopimelate aminotransferase: CIT39_29055, CIT39_14805; N-succinyldiaminopimelate aminotransferase: CIT39_11055, CIT39_31415.
(7) N-Succinyl-LL-2,6-diaminoheptanedioate => LL-2,6-Diaminoheptanedioate. N-Succinyl-LL-2,6-diaminoheptanedioate + H2O <=> Succinate + LL-2,6-Diaminoheptanedioate (R02734, EC 3.5.1.18). Catalysed by succinyl-diaminopimelate desuccinylase: dapE (CIT39_28620).
(8) LL-2,6-Diaminoheptanedioate <=> meso-2,6-Diaminoheptanedioate (R02735, EC 5.1.1.7). Catalysed by diaminopimelate epimerase: dapF (CIT39_32090).
(9) meso-2,6-Diaminoheptanedioate => L-Lysine. meso-2,6-Diaminoheptanedioate <=> L-Lysine + CO2 (R00451, EC 4.1.1.20). Catalysed by diaminopimelate decarboxylase: lysA (CIT39_01185).

## Further reactions
* 2-Oxoadipate <=> L-2-Aminoadipate. L-2-Aminoadipate + 2-Oxoglutarate <=> 2-Oxoadipate + L-Glutamate (R01939, EC 2.6.1.39). Catalysed by 2-aminoadipate transaminase: CIT39_06885.
* meso-2,6-Diaminoheptanedioate => UDP-N-acetylmuramoyl-L-alanyl-gamma-D-glutamyl-meso-2,6-diaminopimelate. ATP + UDP-N-acetylmuramoyl-L-alanyl-D-glutamate + meso-2,6-Diaminoheptanedioate <=> ADP + Orthophosphate + UDP-N-acetylmuramoyl-L-alanyl-gamma-D-glutamyl-meso-2,6-diaminopimelate (R02788, EC 6.3.2.13). Catalysed by UDP-N-acetylmuramoyl-L-alanyl-D-glutamate--2,6-diaminopimelate ligase: CIT39_23850.
* UDP-N-acetylmuramoyl-L-alanyl-gamma-D-glutamyl-meso-2,6-diaminopimelate => UDP-N-acetylmuramoyl-L-alanyl-D-glutamyl-6-carboxy-L-lysyl-D-alanyl-D-alanine. ATP + UDP-N-acetylmuramoyl-L-alanyl-gamma-D-glutamyl-meso-2,6-diaminopimelate + D-Alanyl-D-alanine <=> ADP + Orthophosphate + UDP-N-acetylmuramoyl-L-alanyl-D-glutamyl-6-carboxy-L-lysyl-D-alanyl-D-alanine (R04617, EC 6.3.2.10). Catalysed by UDP-N-acetylmuramoyl-tripeptide--D-alanyl-D-alanine ligase: murF (CIT39_23845).
* L-Homoserine <=> L-Aspartate 4-semialdehyde. L-Homoserine + NAD+ <=> L-Aspartate 4-semialdehyde + NADH + H+ (R01773, EC 1.1.1.3). Catalysed by homoserine dehydrogenase: CIT39_13540.
* L-Homoserine <=> L-Aspartate 4-semialdehyde. L-Homoserine + NADP+ <=> L-Aspartate 4-semialdehyde + NADPH + H+ (R01775, EC 1.1.1.3). Catalysed by homoserine dehydrogenase: CIT39_13540.

## Compounds on the reference map, across all species
Acetyl-CoA; 2-Oxoglutarate; L-Lysine; L-Aspartate; L-Homoserine; 2-Oxoadipate; L-Aspartate 4-semialdehyde; N6-(L-1,3-Dicarboxypropyl)-L-lysine; LL-2,6-Diaminoheptanedioate; meso-2,6-Diaminoheptanedioate; L-2-Aminoadipate; (R)-2-Hydroxybutane-1,2,4-tricarboxylate; 4-Phospho-L-aspartate; L-2-Amino-6-oxoheptanedioate; 2,3,4,5-Tetrahydrodipicolinate; (Z)-But-1-ene-1,2,4-tricarboxylate; L-2-Aminoadipate 6-semialdehyde; N6-Acetyl-LL-2,6-diaminoheptanedioate; N-Succinyl-LL-2,6-diaminoheptanedioate; N-Succinyl-2-L-amino-6-oxoheptanedioate; UDP-N-acetylmuramoyl-L-alanyl-gamma-D-glutamyl-meso-2,6-diaminopimelate; UDP-N-acetylmuramoyl-L-alanyl-D-glutamyl-6-carboxy-L-lysyl-D-alanyl-D-alanine; alpha-Aminoadipoyl-S-acyl enzyme; N-Acetyl-L-2-amino-6-oxopimelate; L-2-Aminoadipate adenylate; Homoisocitrate; L-Pyrrolysine; LysW-gamma-L-alpha-aminoadipate; LysW-gamma-L-alpha-aminoadipyl 6-phosphate; LysW-gamma-L-alpha-aminoadipate 6-semialdehyde; LysW-gamma-L-lysine; (2S,4S)-4-Hydroxy-2,3,4,5-tetrahydrodipicolinate; (2R,3R)-3-Methylornithine; (2R,3R)-3-Methylornithinyl-N6-lysine; (2R,3R)-3-Methylglutamyl-5-semialdehyde-N6-lysine

The pathway described above: Lysine biosynthesis - Bradyrhizobium symbiodeficiens
KEGG pathway bsym00300
Class: Metabolism > Amino acid metabolism

## Modules complete in this genome
* Lysine biosynthesis, succinyl-DAP pathway, aspartate => lysine (M00016)

## Related pathways
* Glycolysis / Gluconeogenesis; Citrate cycle (TCA cycle); Alanine, aspartate and glutamate metabolism; Glycine, serine and threonine metabolism; Lysine degradation; Peptidoglycan biosynthesis; Pyruvate metabolism
